# Acarbose and validamycin biosynthesis - Shewanella mesophila
KEGG pathway smes00525
Organism: Shewanella mesophila (Prokaryotes > Bacteria > other Gammaproteobacteria > Shewanella)
The steps and any description are KEGG's general ones. This genome's genes are matched to them by orthology.
Class: Metabolism > Biosynthesis of other secondary metabolites

## Reactions
* D-Glucose 1-phosphate => dTDP-glucose. dTTP + D-Glucose 1-phosphate <=> Diphosphate + dTDP-glucose (R02328, EC 2.7.7.24). Catalysed by glucose-1-phosphate thymidylyltransferase: rfbA (K0I73_12220).
* dTDP-glucose => dTDP-4-oxo-6-deoxy-D-glucose. dTDP-glucose <=> dTDP-4-oxo-6-deoxy-D-glucose + H2O (R06513, EC 4.2.1.46). Catalysed by dTDP-glucose 4,6-dehydratase: rfbB (K0I73_18340).

## Compounds on the reference map, across all species
D-Glucose 1-phosphate; dTDP-glucose; dTDP-4-amino-4,6-dideoxy-D-glucose; Acarbose; dTDP-4-oxo-6-deoxy-D-glucose; Validamycin A; 2-epi-5-epi-Valiolone; 2-epi-5-epi-Valiolone 7-phosphate; 5-epi-Valiolone 7-phosphate; 5-epi-Valiolone; 2-Keto-5-epi-valiolone; Valienone; Valienone 7-phosphate; Salbostatin; Cetoniacytone A; Validoxylamine A; alpha-D-Sedoheptulopyranose 7-phosphate; Acarbose 7IV-phosphate; 5-epi-Valiolol 7-phosphate; 1-epi-Valienol 7-phosphate; 1,7-Diphospho-1-epi-valienol; NDP-1-epi-valienol 7-phosphate; dTDP-acarviose-7-phosphate; 1-epi-Valienol 1-phosphate; NDP-1-epi-valienol; Salbostatin 6'-phosphate; Validamine 7-phosphate; Validone 7-phosphate; Validoxylamine A 7'-phosphate; 2-Amino-5-epi-valiolone; 2-Aminovalienone; Cetoniacytone B; Validamycin B; Valienol 1-phosphate; GDP-valienol; Valienol 7-phosphate

## Related pathways
* Pentose phosphate pathway; Amino sugar and nucleotide sugar metabolism
